Organism: Streptomyces piniterrae. Proteins placed by automatic annotation (unreviewed entries).

Sub-pathway: phosphatidylethanolamine from CDP-diacylglycerol
Step 2 of 2: phosphatidylserine decarboxylase (EC 4.1.1.65). Genes: psd (FCH28_15255, A0A4U0NJP6)
  a 1,2-diacyl-sn-glycero-3-phospho-L-serine + H(+) = a 1,2-diacyl-sn-glycero-3-phosphoethanolamine + CO2 [RHEA:20828]

Pathway: phosphatidylethanolamine biosynthesis (phospholipid metabolism) in Streptomyces piniterrae.
